Glutathione metabolism - Elizabethkingia bruuniana
KEGG pathway egm00480
Organism: Elizabethkingia bruuniana (Prokaryotes > Bacteria > Bacteroidota > Elizabethkingia)
Derived from the reference map by orthology, which does not show that the pathway is active here.
Class: Metabolism > Metabolism of other amino acids

Reactions
* L-Glutamate => gamma-L-Glutamyl-L-cysteine. ATP + L-Glutamate + L-Cysteine <=> ADP + Orthophosphate + gamma-L-Glutamyl-L-cysteine (R00894, EC 6.3.2.2). Catalysed by glutamate---cysteine ligase / carboxylate-amine ligase: AYC65_19770.
* Glutathione => Glutathione disulfide. Hydrogen peroxide + 2 Glutathione <=> Glutathione disulfide + 2 H2O (R00274, EC 1.11.1.9). Catalysed by glutathione peroxidase: AYC65_04895.
* Glutathione => Cys-Gly + L-Glutamate. Glutathione + H2O <=> Cys-Gly + L-Glutamate (R00494, EC 3.4.19.13). Catalysed by gamma-glutamyltranspeptidase / glutathione hydrolase: AYC65_10415.
* Cys-Gly => Glycine + L-Cysteine. Cys-Gly + H2O <=> L-Cysteine + Glycine (R00899, EC 3.4.11.1, 3.4.11.2, 3.4.13.-). Catalysed by leucyl aminopeptidase: AYC65_19790; aminopeptidase N: AYC65_13670, AYC65_14540; dipeptidase D: AYC65_11910.
* Glutathione + L-Amino acid => (5-L-Glutamyl)-L-amino acid + Cys-Gly. Glutathione + L-Amino acid <=> Cys-Gly + (5-L-Glutamyl)-L-amino acid (R01262, EC 2.3.2.2). Catalysed by gamma-glutamyltranspeptidase / glutathione hydrolase: AYC65_10415.
* R-S-Glutathione => R-S-Cysteinylglycine + L-Glutamate. R-S-Glutathione + H2O <=> R-S-Cysteinylglycine + L-Glutamate (R03916, EC 2.3.2.2). Catalysed by gamma-glutamyltranspeptidase / glutathione hydrolase: AYC65_10415.
* R-S-Cysteinylglycine => S-Substituted L-cysteine + Glycine. R-S-Cysteinylglycine + H2O <=> S-Substituted L-cysteine + Glycine (R04951, EC 3.4.11.1, 3.4.11.2, 3.4.13.-). Catalysed by leucyl aminopeptidase: AYC65_19790; aminopeptidase N: AYC65_13670, AYC65_14540; dipeptidase D: AYC65_11910.
* NADP+ => NADPH. Isocitrate + NADP+ <=> 2-Oxoglutarate + CO2 + NADPH + H+ (R00267, EC 1.1.1.42). Catalysed by isocitrate dehydrogenase: AYC65_04700.
* NADP+ => NADPH. 6-Phospho-D-gluconate + NADP+ <=> D-Ribulose 5-phosphate + CO2 + NADPH + H+ (R01528, EC 1.1.1.44). Catalysed by 6-phosphogluconate dehydrogenase: AYC65_04110.
* NADP+ => NADPH. beta-D-Glucose 6-phosphate + NADP+ <=> D-Glucono-1,5-lactone 6-phosphate + NADPH + H+ (R02736, EC 1.1.1.363, 1.1.1.49). Catalysed by glucose-6-phosphate 1-dehydrogenase: AYC65_04105.
